Organism: Prunus persica
Source: PpersicaCyc enzyme list, placed on PMN pathways by enzyme name (computationally predicted pathway/genome database)

Reactions in order:
1. β-carotene <=> 9-cis-β-carotene (EC 5.2.1.14)
   enzyme: beta-carotene isomerase, encoded by Prupe.5G131200, Prupe.8G233300, Prupe.3G010800
2. 9-cis-β-carotene + dioxygen => 9-cis-10'-apo-β-carotenal + β-ionone (EC 1.13.11.68)
   enzyme: 9-cis-beta-carotene 9',10'-cleavage dioxygenase, encoded by Prupe.2G133900
3. 9-cis-10'-apo-β-carotenal + 2 dioxygen => carlactone + (2E,4E,6E)-7-hydroxy-4-methylhepta-2,4,6-trienal (EC 1.13.11.69)
   no enzyme is linked to this step in the database
4. carlactone + dioxygen + an oxidized electron carrier => carlactone carboxylate + a reduced two electron carrier + H+
   no enzyme is linked to this step in the database
5. carlactone carboxylate + an oxidized electron carrier + H+ => (+)-5-deoxystrigol + a reduced two electron carrier
   no enzyme is linked to this step in the database

Genes (4): Prupe.5G131200, Prupe.8G233300, Prupe.3G010800, Prupe.2G133900

This is the pathway 5-deoxystrigol biosynthesis

Identifier: PWY-7101
Pathway class: Plant Hormone Biosynthesis
Linked pathways: β-carotene -> β-carotene biosynthesis
Evidence in the reference record: computational

Summary (from the reference record of this pathway):
General Background Strigolactones are plant hormones that stimulate the branching and growth of symbiotic arbuscular mycorrhizal fungi, but inhibit plant shoot branching. They promote the probability of establishment of a symbiotic association between the plant and the fungi. The first strigolactone ((+)-strigol) was described from Gossypium hirsutum (cotton) infected by the root parasitic weeds Striga (witchweed) (hence the name). It has been shown that the seeds of the parasites germinated only if they were exposed to stimulant molecules present in the root exudate of the host. Although the nature of strigol was not understood at the time, it was observed that it was active at hormonal levels [PMID 17780042]. Discovery of additional strigolactones from other plants followed, such as sorgolactone from Sorghum bicolor, alectrol from Vigna unguiculata and (+)-orobanchol from Trifolium pratense (red clover). The real purpose of strigolactones, which was understood 40 years after the discovery of strigol, is to promote the formation of symbiotic associations known as arbuscular mycorrhiza, which consist of close interaction between the plants roots and Glomeromycota fungi [PMID 15944706, 16574693]. Arbuscular mycorrhiza, which are found in more than 80% of higher plant species, are one of the most ancient symbioses of land plants. The fungi acquire and deliver nutrients to the plants, which in return provide the fungi with carbohydrates produced by photosynthesis [PMID 15944687]. The lactones induce extensive hyphal branching in germinating spores of the fungi, which increases the chance of contact with the root and subsequently infecting it. The branching phenomenon has been known for more than 30 years before the identity of the chemical signal that promotes it has been traced to strigolactone. Since strigolactones are very labile and active at concentrations as low as picomolar, they are active only in close proximity to potential host roots, ensuring successful interaction between the fungi and the roots. About This Pathway Although the involvement of several dioxygenases in the pathway has been found earlier, full understanding of the earlier steps of the pathway leading to strigolactones biosynthesis was obtained only in 2012 [PMID 22422982]. The first committed step is catalyzed by a β-carotene isomerase, which converts the all-trans version of β-carotene to 9-cis-β-carotene. A dioxygenase, encoded by the CCD7 gene, cleaves this molecule between the 10' and 9' positions, producing 9-cis-10'-apo-β-carotenal (and releasing β-ionone). The key enzyme of the pathway, encoded by the CCD8 gene, catalyzes a complex reaction that involves the incorporation of two oxygen molecules and complete rearrangement, resulting in carlactone, a precursor of strigolactones that already contains some of the important structural features [PMID 22422982]. While the later steps of the pathway are not known yet, it has been proposed that only two additional steps may be necessary to obtain the synthesis of (+)-5-deoxystrigol [PMID 22422982].
